7,8-dihydroneopterin triphosphate biosynthesis in Cottoperca gobio

Class: Cofactor biosynthesis. Proteins placed by automatic annotation (unreviewed entries).

Sub-pathway: 7,8-dihydroneopterin triphosphate from GTP
Step 1 of 1: GTP cyclohydrolase I (EC 3.5.4.16). Genes: gch1 (A0A6J2PEZ3), LOC115007311 (A0A6J2PL01), gch2 (A0A6J2RSA1)
  GTP + H2O = 7,8-dihydroneopterin 3'-triphosphate + formate + H(+) [RHEA:17473]
